# Vesicle trafficking > Golgi-ER retrograde trafficking > Coat protein I (COPI) coatomer machinery > coat protein complex

Organism: Oryza sativa ssp. japonica
Source: MapMan bin assignment (PLAZA 5.0)

Vesicle trafficking > Golgi-ER retrograde trafficking > Coat protein I (COPI) coatomer machinery > coat protein complex > subunit alpha (3):
- LOC4333885 (coatomer subunit alpha-1-like)
- LOC4333886 (coatomer subunit alpha-2-like)
- LOC4346440 (coatomer subunit alpha-3-like)

Vesicle trafficking > Golgi-ER retrograde trafficking > Coat protein I (COPI) coatomer machinery > coat protein complex > subunit beta2 (3):
LOC4328694, LOC4340097, LOC4328693

Vesicle trafficking > Golgi-ER retrograde trafficking > Coat protein I (COPI) coatomer machinery > coat protein complex > subunit epsilon (2):
LOC4336967, LOC4337189

Vesicle trafficking > Golgi-ER retrograde trafficking > Coat protein I (COPI) coatomer machinery > coat protein complex > cargo adaptor F-subcomplex (11):
LOC4326915 LOC4327378 LOC4327409 LOC4329152 LOC4332129 LOC4338375 LOC4338376 LOC4339020 LOC4342665 LOC4349913 LOC9267932

Identifier: 22.2.1.1
Parent bin: Vesicle trafficking > Golgi-ER retrograde trafficking > Coat protein I (COPI) coatomer machinery
Child terms with annotated genes: Vesicle trafficking > Golgi-ER retrograde trafficking > Coat protein I (COPI) coatomer machinery > coat protein complex > subunit alpha (3); Vesicle trafficking > Golgi-ER retrograde trafficking > Coat protein I (COPI) coatomer machinery > coat protein complex > subunit beta2 (3); Vesicle trafficking > Golgi-ER retrograde trafficking > Coat protein I (COPI) coatomer machinery > coat protein complex > subunit epsilon (2); Vesicle trafficking > Golgi-ER retrograde trafficking > Coat protein I (COPI) coatomer machinery > coat protein complex > cargo adaptor F-subcomplex (11)
